Pathway: Biosynthesis of various alkaloids - Ensifer canadensis
KEGG pathway ecaa00996
Organism: Ensifer canadensis (Prokaryotes > Bacteria > Alphaproteobacteria > Ensifer)
Projected from a reference pathway through KEGG orthologs, so not all of it need apply to this organism.
Class: Metabolism > Biosynthesis of other secondary metabolites

Reactions
* Feruloyl-CoA => 4-Hydroxy-3-methoxyphenyl-beta-hydroxypropanoyl-CoA. Feruloyl-CoA + H2O <=> 4-Hydroxy-3-methoxyphenyl-beta-hydroxypropanoyl-CoA (R05772, EC 4.1.2.61). Catalysed by feruloyl-CoA hydratase/lyase: J3R84_30650.
* 4-Hydroxy-3-methoxyphenyl-beta-hydroxypropanoyl-CoA <=> 4-Hydroxy-3-methoxy-benzaldehyde + Acetyl-CoA (R05773, EC 4.1.2.61). Catalysed by feruloyl-CoA hydratase/lyase: J3R84_30650.
